Organism: Zea mays
Source: MapMan bin assignment (MapMan store resource 537)

Genes assigned to this bin (4):
- LOC100286366 (AGG2)
- LOC103647464 (keratin-associated protein 5-4)
- LOC100191839 (uncharacterized LOC100191839)
- LOC100277439 (uncharacterized LOC100277439)

MapMan bin: Multi-process regulation > G-protein-dependent signalling > heterotrimeric G-protein complex > component gamma
Identifier: 27.9.2.4
Parent bin: Multi-process regulation > G-protein-dependent signalling > heterotrimeric G-protein complex
